Organism: Triticum turgidum
Source: MapMan bin assignment (PLAZA 5.0)

Genes assigned to this bin (5):
TRITD4Av1G227050, TRITD3Bv1G024050, TRITD3Av1G259240, TRITD7Bv1G150410, TRITD4Bv1G179270

MapMan bin: Phytohormone action > strigolactone > biosynthesis > monooxygenase (MAX1)
Identifier: 11.9.1.4
Parent bin: Phytohormone action > strigolactone > biosynthesis
